Thiamine diphosphate biosynthesis in Bordetella genomosp. 7

Class: Cofactor biosynthesis. Proteins placed by automatic annotation (unreviewed entries).

Sub-pathway: thiamine phosphate from 4-amino-2-methyl-5-diphosphomethylpyrimidine and 4-methyl-5-(2-phosphoethyl)-thiazole
Step 1 of 1: thiamine phosphate synthase (EC 2.5.1.3). Genes: thiE (CAL19_01535, A0A261RQV9)
  2-(2-carboxy-4-methylthiazol-5-yl)ethyl phosphate + 4-amino-2-methyl-5-(diphosphooxymethyl)pyrimidine + 2 H(+) = thiamine phosphate + CO2 + diphosphate [RHEA:47848]
  2-[(2R,5Z)-2-carboxy-4-methylthiazol-5(2H)-ylidene]ethyl phosphate + 4-amino-2-methyl-5-(diphosphooxymethyl)pyrimidine + 2 H(+) = thiamine phosphate + CO2 + diphosphate [RHEA:47844]
  4-methyl-5-(2-phosphooxyethyl)-thiazole + 4-amino-2-methyl-5-(diphosphooxymethyl)pyrimidine + H(+) = thiamine phosphate + diphosphate [RHEA:22328]

Sub-pathway: thiamine diphosphate from thiamine phosphate
Step 1 of 1: thiamine-phosphate kinase (EC 2.7.4.16). Genes: thiL (CAL19_14830, A0A261QXP5)
  thiamine phosphate + ATP = thiamine diphosphate + ADP [RHEA:15913]

Not placed at a step:
Member: phosphomethylpyrimidine synthase (EC 4.1.99.17). Genes: thiC (CAL19_17210, A0A261QUL8)
  5-amino-1-(5-phospho-beta-D-ribosyl)imidazole + S-adenosyl-L-methionine = 4-amino-2-methyl-5-(phosphooxymethyl)pyrimidine + CO + 5'-deoxyadenosine + formate + L-methionine + 3 H(+) [RHEA:24840]
Member: thiazole synthase (EC 2.8.1.10). Genes: thiG (CAL19_01240, A0A261RRZ4)
  [ThiS sulfur-carrier protein]-C-terminal-Gly-aminoethanethioate + 2-iminoacetate + 1-deoxy-D-xylulose 5-phosphate = [ThiS sulfur-carrier protein]-C-terminal Gly-Gly + 2-[(2R,5Z)-2-carboxy-4-methylthiazol-5(2H)-ylidene]ethyl phosphate + 2 H2O + H(+) [RHEA:26297]
Other members. Genes: CAL19_01235 (A0A261RQU6), CAL19_01540 (A0A261RRE3)
